A KEGG organism pathway
Organism: Rickettsia rickettsii Iowa (Prokaryotes > Bacteria > Alphaproteobacteria > Rickettsia)
Projected from a reference pathway through KEGG orthologs, so not all of it need apply to this organism.

Reaction sequence 1 (genes listed for only part of it):
1) Acetyl-CoA + Oxaloacetate <=> Citrate. Citrate + CoA <=> Acetyl-CoA + H2O + Oxaloacetate (R00351, EC 2.3.3.1). Catalysed by citrate synthase: RrIowa_1533.
2) Citrate <=> cis-Aconitate. Citrate <=> cis-Aconitate + H2O (R01325, EC 4.2.1.3). Catalysed by aconitate hydratase A / 2-methylisocitrate dehydratase: RrIowa_1443.
3) cis-Aconitate <=> Isocitrate. Isocitrate <=> cis-Aconitate + H2O (R01900, EC 4.2.1.3). Catalysed by aconitate hydratase A / 2-methylisocitrate dehydratase: RrIowa_1443.
4) Isocitrate => Glyoxylate. Reaction R00479. No gene is listed for this step.
5) Acetyl-CoA + Glyoxylate => (S)-Malate. Reaction R00472 or R00473 then R10612. No gene is listed for this step.
6) (S)-Malate <=> Oxaloacetate. (S)-Malate + NAD+ <=> Oxaloacetate + NADH + H+ (R00342, EC 1.1.1.37). Catalysed by malate dehydrogenase: RrIowa_0618.

Further reactions:
  Acetoacetyl-CoA => (R)-3-Hydroxybutanoyl-CoA. (R)-3-Hydroxybutanoyl-CoA + NADP+ <=> Acetoacetyl-CoA + NADPH + H+ (R01977, EC 1.1.1.36). Catalysed by acetoacetyl-CoA reductase: RrIowa_0072.
  Propanoyl-CoA => (S)-Methylmalonyl-CoA. ATP + Propanoyl-CoA + HCO3- <=> ADP + Orthophosphate + (S)-Methylmalonyl-CoA (R01859, EC 6.4.1.3). Catalysed by propionyl-CoA carboxylase alpha subunit: RrIowa_1135; propionyl-CoA carboxylase beta subunit: RrIowa_1136.
  Glycine => L-Serine. 5,10-Methylenetetrahydrofolate + Glycine + H2O <=> Tetrahydrofolate + L-Serine (R00945, EC 2.1.2.1). Catalysed by glycine hydroxymethyltransferase: RrIowa_1353.
  Glycine => Ammonia. Glycine + Tetrahydrofolate + NAD+ <=> 5,10-Methylenetetrahydrofolate + Ammonia + CO2 + NADH + H+ (R01221, EC 1.4.1.27). Catalysed by dihydrolipoyl dehydrogenase: RrIowa_0912, RrIowa_1449.
  L-Glutamate => L-Glutamine. ATP + L-Glutamate + Ammonia <=> ADP + Orthophosphate + L-Glutamine (R00253, EC 6.3.1.2). Catalysed by glutamine synthetase: RrIowa_0801.

The pathway described above: Glyoxylate and dicarboxylate metabolism - Rickettsia rickettsii Iowa
KEGG pathway rrj00630
Class: Metabolism > Carbohydrate metabolism
